D-mannose degradation II

Organism: Oryza rufipogon
Source: OrufipogonCyc enzyme list, placed on PMN pathways by enzyme name (computationally predicted pathway/genome database)

Identifier: PWY3O-1743
Synonyms: manoscat
Pathway class: D-Mannose-Degradation
Linked pathways: β-D-fructofuranose 6-phosphate -> glycolysis
Evidence in the reference record: computational
References: PMID 17248750

Steps:
1. D-mannopyranose + ATP => D-mannopyranose 6-phosphate + ADP + H+ (EC 2.7.1.7; MANNKIN-RXN)
   no enzyme is linked to this step in the database
2. D-mannopyranose 6-phosphate <=> β-D-fructofuranose 6-phosphate (EC 5.3.1.8; MANNPISOM-RXN)
   enzyme: mannose-6-phosphate isomerase, encoded by ORUFI09G09650, ORUFI02G29060, ORUFI01G01890, ORUFI11G20390

Genes (4): ORUFI09G09650, ORUFI02G29060, ORUFI01G01890, ORUFI11G20390
